Organism: Aquilegia oxysepala
Source: MapMan bin assignment (PLAZA 5.0)

Genes assigned to this bin (1):
- Aqoxy3G03866

MapMan bin: RNA biosynthesis > RNA polymerase III-dependent transcription > TFIIIe transcription factor complex > component RPC31
Identifier: 15.4.5.3
Parent bin: RNA biosynthesis > RNA polymerase III-dependent transcription > TFIIIe transcription factor complex
